Propanoate metabolism - Amaranthus tricolor (tampala)
KEGG pathway atri00640
Organism: Amaranthus tricolor (tampala) (Eukaryotes > Plants > Eudicots > Amaranth family)
Genes are placed on KEGG's reference pathway by orthology. The organism may not use every step.
Class: Metabolism > Carbohydrate metabolism

[Malonate semialdehyde pathway, propanoyl-CoA => acetyl-CoA (module M00013, partly present)]
1. Propanoyl-CoA <=> Propenoyl-CoA. Propanoyl-CoA + Oxygen <=> Propenoyl-CoA + Hydrogen peroxide (R12356, EC 1.3.3.6). Catalysed by acyl-CoA oxidase: 130804752, 130820171, 130806765, 130801245.
2. Propenoyl-CoA <=> 3-Hydroxypropionyl-CoA. 3-Hydroxypropionyl-CoA <=> Propenoyl-CoA + H2O (R03045, EC 4.2.1.17). Catalysed by enoyl-CoA hydratase: 130825223.
3. 3-Hydroxypropionyl-CoA => 3-Hydroxypropanoate. 3-Hydroxypropanoate + CoA <=> 3-Hydroxypropionyl-CoA + H2O (R03158, EC 3.1.2.4). Catalysed by 3-hydroxyisobutyryl-CoA hydrolase: 130804621, 130824565, 130826753, 130814737, 130802904, 130804466.
4. 3-Hydroxypropanoate <=> 3-Oxopropanoate. 3-Hydroxypropanoate + NAD+ <=> 3-Oxopropanoate + NADH + H+ (R01608, EC 1.1.1.59). Catalysed by 3-hydroxyisobutyrate/3-hydroxypropionate dehydrogenase: 130823881.
5. 3-Oxopropanoate => Acetyl-CoA. 3-Oxopropanoate + CoA + NAD+ <=> Acetyl-CoA + CO2 + NADH + H+ (R00705, EC 1.2.1.18, 1.2.1.27). Catalysed by malonate-semialdehyde dehydrogenase (acetylating) / methylmalonate-semialdehyde dehydrogenase: 130806353. Alternatively: 3-Oxopropanoate + CoA + NADP+ <=> Acetyl-CoA + CO2 + NADPH + H+ (R00706, EC 1.2.1.18). Catalysed by malonate-semialdehyde dehydrogenase (acetylating) / methylmalonate-semialdehyde dehydrogenase: 130806353.

[Further reactions]
* Propanoyl-CoA <=> Propionyladenylate. Propionyladenylate + CoA <=> AMP + Propanoyl-CoA (R00926, EC 6.2.1.1). Catalysed by acetyl-CoA synthetase: 130820453, 130809185.
* Propionyladenylate <=> Propanoate. ATP + Propanoate <=> Diphosphate + Propionyladenylate (R01354, EC 6.2.1.1). Catalysed by acetyl-CoA synthetase: 130820453, 130809185.
* Thiamin diphosphate + 2-Oxobutanoate => 2-(alpha-Hydroxypropyl)thiamine diphosphate. 2-Oxobutanoate + Thiamin diphosphate <=> 2-(alpha-Hydroxypropyl)thiamine diphosphate + CO2 (R10996, EC 1.2.4.4). Catalysed by 2-oxoisovalerate dehydrogenase E1 component subunit alpha: 130823641, 130811036, 130800341; 2-oxoisovalerate dehydrogenase E1 component subunit beta: 130817364.
* 2-(alpha-Hydroxypropyl)thiamine diphosphate + Enzyme N6-(lipoyl)lysine <=> Enzyme N6-(S-propyldihydrolipoyl)lysine + Thiamin diphosphate (R10997, EC 1.2.4.4). Catalysed by 2-oxoisovalerate dehydrogenase E1 component subunit alpha: 130823641, 130811036, 130800341; 2-oxoisovalerate dehydrogenase E1 component subunit beta: 130817364.
* Enzyme N6-(S-propyldihydrolipoyl)lysine => Enzyme N6-(dihydrolipoyl)lysine + Propanoyl-CoA. Propanoyl-CoA + Enzyme N6-(dihydrolipoyl)lysine <=> CoA + Enzyme N6-(S-propyldihydrolipoyl)lysine (R10998, EC 2.3.1.168). Catalysed by 2-oxoisovalerate dehydrogenase E2 component (dihydrolipoyl transacylase): 130817795.
* Enzyme N6-(dihydrolipoyl)lysine => Enzyme N6-(lipoyl)lysine. Enzyme N6-(dihydrolipoyl)lysine + NAD+ <=> Enzyme N6-(lipoyl)lysine + NADH + H+ (R07618, EC 1.8.1.4). Catalysed by dihydrolipoyl dehydrogenase: 130811506, 130804390, 130804408.
* Acetyl-CoA => Malonyl-CoA. ATP + Acetyl-CoA + HCO3- <=> ADP + Orthophosphate + Malonyl-CoA (R00742, EC 6.4.1.2). Catalysed by acetyl-CoA carboxylase, biotin carboxylase subunit: 130824375, 130815077; acetyl-CoA carboxylase carboxyl transferase subunit alpha: 130810228, 130803468; acetyl-CoA carboxylase carboxyl transferase subunit beta: 130797914, 130826954, 130811453, 130813169, accD (73918799), 130802105; acetyl-CoA carboxylase biotin carboxyl carrier protein: 130798332, 130811217; acetyl-CoA carboxylase / biotin carboxylase 1: 130810060.
* Malonyl-CoA => Acetyl-CoA. Malonyl-CoA <=> Acetyl-CoA + CO2 (R00233, EC 4.1.1.9). Catalysed by malonyl-CoA decarboxylase: 130814779.
* (S)-Methylmalonate semialdehyde => Propanoyl-CoA. (S)-Methylmalonate semialdehyde + CoA + NAD+ <=> Propanoyl-CoA + CO2 + NADH + H+ (R00935, EC 1.2.1.27). Catalysed by malonate-semialdehyde dehydrogenase (acetylating) / methylmalonate-semialdehyde dehydrogenase: 130806353.
* Succinate <=> Succinyl-CoA. GTP + Succinate + CoA <=> GDP + Orthophosphate + Succinyl-CoA (R00432, EC 6.2.1.4). Catalysed by succinyl-CoA synthetase alpha subunit: 130805027, 130805825; succinyl-CoA synthetase beta subunit: 130823131.
* 2-Hydroxybutanoic acid <=> 2-Oxobutanoate. 2-Hydroxybutanoic acid + NAD+ <=> 2-Oxobutanoate + NADH + H+ (R01000, EC 1.1.1.27). Catalysed by L-lactate dehydrogenase: 130799838, 130804039.

[Compounds on the reference map, across all species]
Acetyl-CoA; Succinate; Thiamin diphosphate; Malonyl-CoA; Succinyl-CoA; beta-Alanine; Propanoyl-CoA; 2-Oxobutanoate; Glycerone phosphate; Propanoate; (S)-Lactate; 3-Oxopropanoate; (S)-Lactaldehyde; Propanal; Acrylic acid; Methylglyoxal; Propane-1,2-diol; (S)-Methylmalonyl-CoA; Propynoate; Lactoyl-CoA; Propenoyl-CoA; 3-Hydroxypropanoate; (R)-Methylmalonyl-CoA; Methylmalonate; 2-Methylcitrate; beta-Alanyl-CoA; Propanoyl phosphate; (Z)-But-2-ene-1,2,3-tricarboxylate; (2S,3R)-3-Hydroxybutane-1,2,3-tricarboxylate; Hydroxyacetone; 3-Hydroxypropionyl-CoA; Propane-1-ol; Propionyladenylate; 2-Hydroxybutanoic acid; 3-Oxopropionyl-CoA; (S)-Methylmalonate semialdehyde; Enzyme N6-(lipoyl)lysine; Enzyme N6-(dihydrolipoyl)lysine; 2-(alpha-Hydroxypropyl)thiamine diphosphate; Enzyme N6-(S-propyldihydrolipoyl)lysine; 2-Methyl-trans-aconitate

[Related pathways]
* Glycolysis / Gluconeogenesis; Citrate cycle (TCA cycle); Glycine, serine and threonine metabolism; Cysteine and methionine metabolism; Valine, leucine and isoleucine degradation; beta-Alanine metabolism; Pyruvate metabolism; C5-Branched dibasic acid metabolism; Pantothenate and CoA biosynthesis
